Benzoate degradation - Brenneria goodwinii
KEGG pathway bgj00362
Organism: Brenneria goodwinii (Prokaryotes > Bacteria > Enterobacteria > Brenneria)
Projected from a reference pathway through KEGG orthologs, so not all of it need apply to this organism.
Only part of this genome's gene assignments is listed here.
Class: Metabolism > Xenobiotics biodegradation and metabolism

Reactions
* 2-Hydroxymuconate <=> gamma-Oxalocrotonate (R03966, EC 5.3.2.6). Catalysed by 4-oxalocrotonate tautomerase: AWC36_14365, AWC36_17770.
* 3-Oxoadipyl-CoA => Succinyl-CoA + Acetyl-CoA. Succinyl-CoA + Acetyl-CoA <=> CoA + 3-Oxoadipyl-CoA (R00829, EC 2.3.1.16). Catalysed by acetyl-CoA acyltransferase: AWC36_10230.
* Parapyruvate => Pyruvate. Parapyruvate <=> 2 Pyruvate (R00008, EC 4.1.3.17). Catalysed by 4-hydroxy-4-methyl-2-oxoglutarate aldolase: AWC36_13665.
* 3-Oxopimeloyl-CoA => Glutaryl-CoA. 3-Oxopimeloyl-CoA + CoA <=> Glutaryl-CoA + Acetyl-CoA (R05586, EC 2.3.1.16). Catalysed by acetyl-CoA acyltransferase: AWC36_10230.
* (S)-3-Hydroxybutanoyl-CoA => Acetoacetyl-CoA. (S)-3-Hydroxybutanoyl-CoA + NADP+ <=> Acetoacetyl-CoA + NADPH + H+ (R01976, EC 1.1.1.157). Catalysed by 3-hydroxybutyryl-CoA dehydrogenase: AWC36_04210.
* Acetoacetyl-CoA => Acetyl-CoA. 2 Acetyl-CoA <=> CoA + Acetoacetyl-CoA (R00238, EC 2.3.1.16, 2.3.1.9). Catalysed by acetyl-CoA C-acetyltransferase: AWC36_04205, AWC36_10205, AWC36_12585; acetyl-CoA acyltransferase: AWC36_10230.
* (1E)-4-Oxobut-1-ene-1,2,4-tricarboxylate => 4-Carboxy-4-hydroxy-2-oxoadipate. 4-Carboxy-4-hydroxy-2-oxoadipate <=> (1E)-4-Oxobut-1-ene-1,2,4-tricarboxylate + H2O (R04478, EC 4.2.1.83). Catalysed by 4-oxalomesaconate hydratase: AWC36_13670.
* 4-Carboxy-4-hydroxy-2-oxoadipate <=> Oxaloacetate + Pyruvate (R00350, EC 4.1.3.17). Catalysed by 4-hydroxy-4-methyl-2-oxoglutarate aldolase: AWC36_13665.
* (1E)-4-Oxobut-1-ene-1,2,4-tricarboxylate <=> (1E,3E)-4-Hydroxybuta-1,3-diene-1,2,4-tricarboxylate (R07839, EC 5.3.2.8). Catalysed by 4-oxalomesaconate tautomerase: AWC36_13660.
